EMBL GEMs Caldisalinibacter kiritimatiensis L21 TH D2: Pyruvate metabolism
Organism: Caldisalinibacter kiritimatiensis L21 TH D2
8 reactions and 10 genes.
The model file names no subsystems; reactions are grouped by the subsystem or pathway that their identifiers have in BiGG, VMH, KEGG or MetaCyc, so a group may be only a fragment of its pathway.

1. Acetaldehyde dehydrogenase (acetylating), EC 1.2.1.10
   Acetaldehyde + CoA + NAD+ ⇌ Acetyl-CoA + H+ + NADH  (cytosol)
   Genes: WP_006317611.1

2. Phosphotransacetylase, EC 2.3.1.8
   Acetyl-CoA + Phosphate ⇌ Acetyl phosphate + CoA  (cytosol)
   Genes: WP_006316444.1

3. Acetate kinase, EC 2.7.2.15
   Acetate + ATP ⇌ Acetyl phosphate + ADP  (cytosol)
   Genes: WP_006312624.1

4. Succinyl-CoA:acetate CoA transferase, EC 2.8.3.18
   Acetate + Succinyl-CoA ⇌ Acetyl-CoA + Succinate  (cytosol)
   Genes: WP_081627890.1

5. Lactate racemase, EC 5.1.2.1
   L-Lactate ⇌ D-Lactate  (cytosol)
   Genes: WP_006311166.1

6. Sodium transport out via ABC system, EC 3.6.3.15, 3.6.3.7
   ATP [cytosol] + H2O [cytosol] + Sodium [cytosol] → ADP [cytosol] + H+ [cytosol] + Phosphate [cytosol] + Sodium [extracellular space]
   Genes: WP_006314756.1 and WP_006314758.1

7. Oxaloacetate decarboxylase, EC 4.1.1.3
   H+ + Oxaloacetate → CO2 + Pyruvate  (cytosol)
   Genes: WP_006310324.1

8. Pyruvate formate lyase, EC 2.3.1.54
   CoA + Pyruvate → Acetyl-CoA + Formate  (cytosol)
   Genes: WP_006309379.1 or (WP_006309379.1 and WP_034429243.1)

Genes: WP_006317611.1, WP_006312624.1, WP_006311166.1, WP_006314756.1, WP_006314758.1, WP_006310324.1, WP_006309379.1, WP_034429243.1, WP_006316444.1, WP_081627890.1